Urea cycle in Paenibacillus daejeonensis DSM 15491
Subsystem of AGORA2 Paenibacillus daejeonensis DSM 15491, a genome-scale metabolic model of Paenibacillus daejeonensis DSM 15491, version 2.01. It holds 8 reactions and 9 genes.
Reactions are grouped by the subsystem they have in other AGORA2 strains.

1. N-acetylglutamate synthase, EC 2.3.1.1
   Acetyl-CoA + L-glutamate => N-acetyl-L-glutamate(2-) + CoA + H+  (cytoplasm)
   Genes: 1122917.3.1852_19_1.peg or 1122917.3.1852_19_1.peg or 1122917.3.5933_1.peg
   MetaNetX MNXR30582

2. Acetylornithine deacetylase, reversible, EC 3.5.1.14, 3.5.1.16
   N(2)-acetyl-L-ornithine + H2O <=> Acetate + Ornithine  (cytoplasm)
   Genes: 1122917.3.1854_8.peg
   MetaNetX MNXR30607

3. ornithine carbamoyltransferase, EC 2.1.3.3
   Carbamoyl phosphate + Ornithine <=> L-citrulline + H+ + phosphate  (cytoplasm)
   Genes: 1122917.3.1855_21.peg
   MetaNetX MNXR51003

4. Ornithine Decarboxylase, EC 4.1.1.17
   H+ + Ornithine => CO2 + Putrescine  (cytoplasm)
   Genes: g.29647.CDS.4455
   Rhea 22967; KEGG R00670; MetaNetX MNXR102209

5. Spermidine Synthase, EC 2.5.1.16
   S-Adenosylmethioninamine + Putrescine => 5-Methylthioadenosine + H+ + Spermidine  (cytoplasm)
   Genes: g.29647.CDS.3819 or g.29647.CDS.5596
   KEGG R01920; MetaNetX MNXR95860

6. N-acetyl-g-glutamyl-phosphate reductase, EC 1.2.1.38
   2-acetamido-5-oxopentanoate + NADP+ + phosphate <=> N-acetyl-L-gamma-glutamyl phosphate(3-) + H+ + NADPH  (cytoplasm)
   Genes: 1122917.3.1853_5.peg
   MetaNetX MNXR571

7. Arginase, EC 3.5.3.1
   L-arginine + H2O => Ornithine + Urea  (cytoplasm)
   Genes: g.29647.CDS.692
   Rhea 20572; KEGG R00551; MetaNetX MNXR95945

8. L-Glutamate 5-Semialdehyde Dehydratase (Spontaneous)
   L-Glutamate 5-semialdehyde => 1-Pyrroline-5-carboxylate + H2O + H+  (cytoplasm)
   Rhea 28237; KEGG R03314; MetaNetX MNXR99897

Genes: 1122917.3.1852_19_1.peg, 1122917.3.5933_1.peg, 1122917.3.1854_8.peg, 1122917.3.1853_5.peg, g.29647.CDS.692, 1122917.3.1855_21.peg, g.29647.CDS.4455, g.29647.CDS.3819, g.29647.CDS.5596